# RNA processing > pre-mRNA splicing > spliceosome-associated non-snRNP MOS4-associated complex (MAC) > core components > component PRL1/MAC2

Organism: Oropetium thomaeum
Source: MapMan bin assignment (PLAZA 5.0)

Genes assigned to this bin (1):
- Ot_Chr6_gn36862

Identifier: 16.2.5.1.3
Parent bin: RNA processing > pre-mRNA splicing > spliceosome-associated non-snRNP MOS4-associated complex (MAC) > core components
